Pathway: Biosynthesis of various antibiotics - Catellatospora sp. IY07-71
KEGG pathway cati00998
Organism: Catellatospora sp. IY07-71 (Prokaryotes > Bacteria > Actinomycetota > Catellatospora)
Projected from a reference pathway through KEGG orthologs, so not all of it need apply to this organism.
Class: Metabolism > Biosynthesis of other secondary metabolites

## Reactions
Anthraniloyl-CoA => 2-Methylquinolin-4-ol. Anthraniloyl-CoA + 2 Malonyl-CoA <=> 2-Methylquinolin-4-ol + 3 CO2 + 3 CoA (R12049, EC 2.3.1.-). Catalysed by acyl carrier protein: CS0771_50780, CS0771_53850, CS0771_54730, CS0771_57970, CS0771_61180, CS0771_62150, acpP_2 (CS0771_75730), CS0771_77110, CS0771_15330.
O-Phospho-L-serine => N-[(2S)-2-Amino-2-carboxyethyl]-L-glutamate. O-Phospho-L-serine + L-Glutamate <=> N-[(2S)-2-Amino-2-carboxyethyl]-L-glutamate + Orthophosphate (R11705, EC 2.5.1.140). Catalysed by N-(2-amino-2-carboxyethyl)-L-glutamate synthase: cysM (CS0771_32100).
